FAD biosynthesis in Mucilaginibacter aquatilis

Class: Cofactor biosynthesis. Proteins placed by automatic annotation (unreviewed entries).

Sub-pathway: FAD from FMN
Step 1 of 1: FAD synthase (EC 2.7.7.2); riboflavin kinase (EC 2.7.1.26). Genes: GO816_06470 (A0A6I4IPX0)
  FMN + ATP + H(+) = FAD + diphosphate [RHEA:17237]
  riboflavin + ATP = FMN + ADP + H(+) [RHEA:14357]
